Pathway: Amino sugar and nucleotide sugar metabolism - Alicyclobacillus dauci
KEGG pathway adau00520
Organism: Alicyclobacillus dauci (Prokaryotes > Bacteria > Bacilli > Alicyclobacillus)
Derived from the reference map by orthology, which does not show that the pathway is active here.
Class: Metabolism > Carbohydrate metabolism

[UDP-MurNAc biosynthesis, Fru-6P => UDP-MurNAc (module M00995, complete in this genome)]
1. D-Fructose 6-phosphate => D-Glucosamine 6-phosphate. L-Glutamine + D-Fructose 6-phosphate <=> L-Glutamate + D-Glucosamine 6-phosphate (R00768, EC 2.6.1.16). Catalysed by glutamine---fructose-6-phosphate transaminase (isomerizing): glmS (NZD86_02515).
2. D-Glucosamine 6-phosphate <=> alpha-D-Glucosamine 1-phosphate. alpha-D-Glucosamine 1-phosphate <=> D-Glucosamine 6-phosphate (R02060, EC 5.4.2.10). Catalysed by phosphoglucosamine mutase: glmM (NZD86_02510).
3. alpha-D-Glucosamine 1-phosphate => N-Acetyl-alpha-D-glucosamine 1-phosphate. Acetyl-CoA + alpha-D-Glucosamine 1-phosphate <=> CoA + N-Acetyl-alpha-D-glucosamine 1-phosphate (R05332, EC 2.3.1.157). Catalysed by bifunctional UDP-N-acetylglucosamine pyrophosphorylase / glucosamine-1-phosphate N-acetyltransferase: glmU (NZD86_01930).
4. N-Acetyl-alpha-D-glucosamine 1-phosphate => UDP-N-acetyl-alpha-D-glucosamine. UTP + N-Acetyl-alpha-D-glucosamine 1-phosphate <=> Diphosphate + UDP-N-acetyl-alpha-D-glucosamine (R00416, EC 2.7.7.23). Catalysed by bifunctional UDP-N-acetylglucosamine pyrophosphorylase / glucosamine-1-phosphate N-acetyltransferase: glmU.
5. UDP-N-acetyl-alpha-D-glucosamine => UDP-N-acetyl-3-(1-carboxyvinyl)-D-glucosamine. Phosphoenolpyruvate + UDP-N-acetyl-alpha-D-glucosamine <=> UDP-N-acetyl-3-(1-carboxyvinyl)-D-glucosamine + Orthophosphate (R00660, EC 2.5.1.7). Catalysed by UDP-N-acetylglucosamine 1-carboxyvinyltransferase: murA (NZD86_14680), murA (NZD86_22250).
6. UDP-N-acetyl-3-(1-carboxyvinyl)-D-glucosamine => UDP-N-acetylmuramate. UDP-N-acetylmuramate + NAD+ <=> UDP-N-acetyl-3-(1-carboxyvinyl)-D-glucosamine + NADH + H+ (R03191, EC 1.3.1.98). Catalysed by UDP-N-acetylmuramate dehydrogenase: murB (NZD86_14685). Alternatively: UDP-N-acetylmuramate + NADP+ <=> UDP-N-acetyl-3-(1-carboxyvinyl)-D-glucosamine + NADPH + H+ (R03192, EC 1.3.1.98). Catalysed by UDP-N-acetylmuramate dehydrogenase: murB.

[UDP-Glc biosynthesis, Glc => UDP-Glc (module M00549, complete in this genome)]
1. alpha-D-Glucose => alpha-D-Glucose 6-phosphate. ATP + alpha-D-Glucose <=> ADP + alpha-D-Glucose 6-phosphate (R01786, EC 2.7.1.2). Catalysed by glucokinase: NZD86_01610, NZD86_06670, NZD86_10600.
2. alpha-D-Glucose 6-phosphate <=> D-Glucose 1-phosphate. D-Glucose 1-phosphate <=> alpha-D-Glucose 6-phosphate (R00959, EC 5.4.2.2). Catalysed by phosphoglucomutase: NZD86_03930.
3. D-Glucose 1-phosphate <=> UDP-glucose. UTP + D-Glucose 1-phosphate <=> Diphosphate + UDP-glucose (R00289, EC 2.7.7.9). Catalysed by UTP--glucose-1-phosphate uridylyltransferase: galU (NZD86_08305).

[UDP-Gal biosynthesis, Gal => UDP-Gal (module M00554, complete in this genome)]
1. alpha-D-Galactose => alpha-D-Galactose 1-phosphate. ATP + alpha-D-Galactose <=> ADP + alpha-D-Galactose 1-phosphate (R01092, EC 2.7.1.6). Catalysed by galactokinase: NZD86_17000.
2. alpha-D-Galactose 1-phosphate <=> UDP-alpha-D-galactose. UDP-glucose + alpha-D-Galactose 1-phosphate <=> D-Glucose 1-phosphate + UDP-alpha-D-galactose (R00955, EC 2.7.7.12). Catalysed by UDPglucose--hexose-1-phosphate uridylyltransferase: galT (NZD86_17005).

[Further reactions]
UDP-glucose <=> UDP-alpha-D-galactose (R00291, EC 5.1.3.2). Catalysed by UDP-glucose 4-epimerase: NZD86_03000, galE (NZD86_16995), NZD86_20175.
D-Glucosamine 6-phosphate => D-Fructose 6-phosphate. D-Glucosamine 6-phosphate + H2O <=> D-Fructose 6-phosphate + Ammonia (R00765, EC 3.5.99.6). Catalysed by glucosamine-6-phosphate deaminase: nagB (NZD86_18260).
UDP-N-acetyl-alpha-D-glucosamine <=> UDP-N-acetyl-D-mannosamine (R00420, EC 5.1.3.14). Catalysed by UDP-N-acetylglucosamine 2-epimerase (non-hydrolysing): wecB (NZD86_22325).
N-Acetyl-D-mannosamine 6-phosphate <=> N-Acetyl-D-glucosamine 6-phosphate. N-Acetyl-D-glucosamine 6-phosphate <=> N-Acetyl-D-mannosamine 6-phosphate (R02087, EC 5.1.3.9). Catalysed by N-acylglucosamine-6-phosphate 2-epimerase: NZD86_14930.
N-Acetyl-D-glucosamine 6-phosphate => D-Glucosamine 6-phosphate. N-Acetyl-D-glucosamine 6-phosphate + H2O <=> D-Glucosamine 6-phosphate + Acetate (R02059, EC 3.5.1.25). Catalysed by N-acetylglucosamine-6-phosphate deacetylase: nagA (NZD86_17440), nagA (NZD86_17675).
N-Acetyl-D-glucosamine => N-Acetyl-D-glucosamine 6-phosphate. Protein N(pi)-phospho-L-histidine + N-Acetyl-D-glucosamine <=> Protein histidine + N-Acetyl-D-glucosamine 6-phosphate (R05199, EC 2.7.1.193). Catalysed by sugar PTS system EIIA component: NZD86_15275, NZD86_17680; N-acetylglucosamine PTS system EIICBA or EIICB component: NZD86_17685.
N-Acetylmuramic acid 6-phosphate <=> N-Acetyl-D-glucosamine 6-phosphate. (R)-Lactate + N-Acetyl-D-glucosamine 6-phosphate <=> N-Acetylmuramic acid 6-phosphate + H2O (R08555, EC 4.2.1.126). Catalysed by N-acetylmuramic acid 6-phosphate etherase: murQ (NZD86_01145).
N-Acetylmuramate => N-Acetylmuramic acid 6-phosphate. N-Acetylmuramate + Protein N(pi)-phospho-L-histidine <=> N-Acetylmuramic acid 6-phosphate + Protein histidine (R08559, EC 2.7.1.192). Catalysed by sugar PTS system EIIA component: NZD86_15275, NZD86_17680.
alpha-D-Glucose 6-phosphate <=> beta-D-Fructose 6-phosphate (R02740, EC 5.3.1.9). Catalysed by glucose-6-phosphate isomerase: NZD86_10615.
alpha-D-Glucose 6-phosphate <=> D-Fructose 6-phosphate (R13199, EC 5.3.1.9). Catalysed by glucose-6-phosphate isomerase: NZD86_10615.
D-Glucose 1-phosphate <=> CDP-glucose. CTP + D-Glucose 1-phosphate <=> Diphosphate + CDP-glucose (R00956, EC 2.7.7.33). Catalysed by glucose-1-phosphate cytidylyltransferase: rfbF (NZD86_04050).
UDP-glucose => UDP-6-sulfoquinovose. UDP-glucose + Sulfite <=> UDP-6-sulfoquinovose + H2O (R05775, EC 3.13.1.1). Catalysed by UDP-sulfoquinovose synthase: NZD86_14430.
D-Mannose => D-Mannose 6-phosphate. Protein N(pi)-phospho-L-histidine + D-Mannose <=> Protein histidine + D-Mannose 6-phosphate (R02630, EC 2.7.1.191). Catalysed by mannose PTS system EIIC component: NZD86_17475.
D-Fructose => D-Fructose 6-phosphate. ATP + D-Fructose <=> ADP + D-Fructose 6-phosphate (R00760, EC 2.7.1.4). Catalysed by fructokinase: NZD86_06755.
D-Glucose => alpha-D-Glucose 6-phosphate. Protein N(pi)-phospho-L-histidine + D-Glucose <=> Protein histidine + alpha-D-Glucose 6-phosphate (R02738, EC 2.7.1.199). Catalysed by sugar PTS system EIIA component: NZD86_15275, NZD86_17680.

[Compounds on the reference map, across all species]
UDP-glucose; D-Glucose; UDP-N-acetyl-alpha-D-glucosamine; UDP-alpha-D-galactose; D-Fructose 6-phosphate; D-Fructose; GDP-mannose; D-Glucose 1-phosphate; CMP-N-acetylneuraminate; N-Acetyl-D-glucosamine; D-Mannose; UDP-glucuronate; D-Xylose; UDP-D-xylose; D-Glucuronate; UDP-N-acetyl-D-galactosamine; D-Arabinose; L-Arabinose; alpha-D-Glucose; N-Acetylneuraminate; D-Mannose 6-phosphate; GDP-L-fucose; D-Glucosamine; D-Galacturonate; D-Glucosamine 6-phosphate; N-Acetyl-D-glucosamine 6-phosphate; GDP-glucose; alpha-D-Galactose 1-phosphate; Chitin; ADP-glucose; CDP-glucose; UDP-D-galacturonate; D-Mannose 1-phosphate; N-Acetyl-D-mannosamine; alpha-D-Glucose 6-phosphate; Pectin; Chitosan; UDP-L-arabinose; GDP-D-mannuronate; alpha-D-Galactose; Ferricytochrome b5; Ferrocytochrome b5; L-Fucose; UDP-N-acetylmuramate; N-Acetyl-D-galactosamine; UDP-N-acetyl-D-mannosamine; CDP-4-dehydro-6-deoxy-D-glucose; GDP-4-dehydro-6-deoxy-D-mannose; UDP-apiose; Chitobiose; CDP-abequose; UDP-L-rhamnose; GDP-L-galactose; 1,4-beta-D-Xylan; Arabinan; N-Acetylmuramate; GDP-6-deoxy-D-talose; L-Fucose 1-phosphate; GDP-6-deoxy-D-mannose; N-Glycoloyl-neuraminate; CDP-3,6-dideoxy-D-glucose; CDP-3,6-dideoxy-D-mannose; CMP-N-glycoloylneuraminate; UDP-alpha-D-galactofuranose; beta-L-Arabinose 1-phosphate; 1-Phospho-alpha-D-galacturonate; UDP-4-dehydro-6-deoxy-D-glucose; N-Acetyl-D-mannosamine 6-phosphate; CDP-4-dehydro-3,6-dideoxy-D-glucose; N-Acetyl-alpha-D-glucosamine 1-phosphate; UDP-N-acetyl-2-amino-2-deoxy-D-glucuronate; UDP-2-acetamido-4-dehydro-2,6-dideoxyglucose; UDP-2-acetamido-4-amino-2,4,6-trideoxy-alpha-D-glucose; UDP-N-acetyl-3-(1-carboxyvinyl)-D-glucosamine; D-Glucuronate 1-phosphate; D-Glucosaminide; alpha-D-Glucosamine 1-phosphate; UDP-N-acetyl-D-mannosaminouronate; N-Acetylneuraminate 9-phosphate; D-Galactosamine 6-phosphate; UDP-6-sulfoquinovose; UDP-N-acetyl-D-galactosaminuronic acid; GDP-L-gulose; UDP-L-Ara4N; UDP-L-Ara4FN; UDP-L-Ara4O; Undecaprenyl phosphate alpha-L-Ara4FN; Undecaprenyl phosphate alpha-L-Ara4N; alpha-D-Arabinopyranose 1-phosphate; N-Acetylmuramic acid 6-phosphate; GDP-D-arabinopyranose; CDP-4-dehydro-3,6-dideoxy-D-glucose epimer; CDP-ascarylose; UDP-4-keto-rhamnose; N-Acetyl-alpha-D-galactosamine 1-phosphate; UDP-L-arabinofuranose; UDP-2,3-diacetamido-2,3-dideoxy-alpha-D-glucuronate; UDP-2,3-diacetamido-2,3-dideoxy-alpha-D-mannuronate; 1,6-Anhydro-N-acetyl-beta-muramate; UDP-2-acetamido-2,6-dideoxy-beta-L-arabino-hexos-4-ulose; UDP-4-amino-4,6-dideoxy-N-acetyl-beta-L-altrosamine; UDP-2,4-bis(acetamido)-2,4,6-trideoxy-beta-L-altropyranose; 2,4-Bis(acetamido)-2,4,6-trideoxy-beta-L-altropyranose; Pseudaminic acid; CMP-pseudaminic acid; UDP-N,N'-diacetylbacillosamine; UDP-2-acetamido-3-amino-2,3-dideoxy-alpha-D-glucuronate; UDP-2-acetamido-2-deoxy-alpha-D-ribo-hex-3-uluronate; N,N'-Diacetyllegionaminate; CMP-N,N'-diacetyllegionaminate; 2,4-Diacetamido-2,4,6-trideoxy-D-mannopyranose; GDP-4-amino-4,6-dideoxy-alpha-D-mannose; GDP-4-acetamido-4,6-dideoxy-alpha-D-mannose; 3-Deoxy-D-glycero-D-galacto-non-2-ulopyranosonate; N-Acetylmuramic acid alpha-1-phosphate; 3-Deoxy-D-glycero-D-galacto-non-2-ulopyranosonate 9-phosphate; CMP-3-deoxy-D-glycero-D-galacto-non-2-ulopyranosonate; alpha-D-Galactosamine 1-phosphate

[Modules complete in this genome]
UDP-Glc biosynthesis, Glc => UDP-Glc (M00549)
UDP-Gal biosynthesis, Gal => UDP-Gal (M00554)
UDP-GlcNAc biosynthesis, prokaryotes, Fru-6P => UDP-GlcNAc (M00909)
UDP-MurNAc biosynthesis, Fru-6P => UDP-MurNAc (M00995)

[Related pathways]
Glycolysis / Gluconeogenesis; Pentose and glucuronate interconversions; Fructose and mannose metabolism; Galactose metabolism; Ascorbate and aldarate metabolism; Starch and sucrose metabolism; Polyketide sugar unit biosynthesis; Lipopolysaccharide biosynthesis; Peptidoglycan biosynthesis
